Alanine and aspartate metabolism in Paeniclostridium sordellii MGYG HGUT 00157
Subsystem of AGORA2 Paeniclostridium sordellii MGYG HGUT 00157, a genome-scale metabolic model of Paeniclostridium sordellii MGYG HGUT 00157, version 2.01. It holds 6 reactions and 13 genes.
Reactions are grouped by the subsystem they have in other AGORA2 strains.

reaction | equation | compartment | EC | gene rule | PMID
Alanine Racemase | L-alanine ⇌ D-alanine | cytoplasm | 5.1.1.1 | Paeniclostridium_sordellii_MGYG_HGUT_00157__.RAST.CDS.2320 or Paeniclostridium_sordellii_MGYG_HGUT_00157__.RAST.CDS.1996 | -
D-alanine--D-alanine ligase (EC 6.3.2.4) | 2 D-alanine + ATP → ADP + D-Alanyl-D-alanine + H+ + phosphate | cytoplasm | 6.3.2.4 | - | -
asparagine synthetase | L-aspartate + ATP + Ammonium → AMP + L-asparagine + H+ + Diphosphate | cytoplasm | 6.3.1.1 | Paeniclostridium_sordellii_MGYG_HGUT_00157__.RAST.CDS.160 | -
L-Asparagine Amidohydrolase / Cyanoamino Acid Metabolism / Nitrogen Metabolism Ec:3.5.1.1 Ec:3.5.1.38 | L-asparagine + H2O → L-aspartate + Ammonium | cytoplasm | 3.5.1.38 | Paeniclostridium_sordellii_MGYG_HGUT_00157__.RAST.CDS.510 | -
L-aspartase | L-aspartate → Fumarate + Ammonium | cytoplasm | 4.3.1.1 | - | -
Aspartate Transaminase | 2-Oxoglutarate + L-aspartate ⇌ L-glutamate + Oxaloacetate | cytoplasm | 2.6.1.1 | Paeniclostridium_sordellii_MGYG_HGUT_00157__.RAST.CDS.1055 or Paeniclostridium_sordellii_MGYG_HGUT_00157__.RAST.CDS.1618 or Paeniclostridium_sordellii_MGYG_HGUT_00157__.RAST.CDS.1418 or Paeniclostridium_sordellii_MGYG_HGUT_00157__.RAST.CDS.735 or Paeniclostridium_sordellii_MGYG_HGUT_00157__.RAST.CDS.1035 or Paeniclostridium_sordellii_MGYG_HGUT_00157__.RAST.CDS.220 or Paeniclostridium_sordellii_MGYG_HGUT_00157__.RAST.CDS.3208 or Paeniclostridium_sordellii_MGYG_HGUT_00157__.RAST.CDS.2780 or Paeniclostridium_sordellii_MGYG_HGUT_00157__.RAST.CDS.1827 | -

Genes: Paeniclostridium_sordellii_MGYG_HGUT_00157__.RAST.CDS.2320, Paeniclostridium_sordellii_MGYG_HGUT_00157__.RAST.CDS.1996, Paeniclostridium_sordellii_MGYG_HGUT_00157__.RAST.CDS.160, Paeniclostridium_sordellii_MGYG_HGUT_00157__.RAST.CDS.1055, Paeniclostridium_sordellii_MGYG_HGUT_00157__.RAST.CDS.1618, Paeniclostridium_sordellii_MGYG_HGUT_00157__.RAST.CDS.1418, Paeniclostridium_sordellii_MGYG_HGUT_00157__.RAST.CDS.735, Paeniclostridium_sordellii_MGYG_HGUT_00157__.RAST.CDS.1035, Paeniclostridium_sordellii_MGYG_HGUT_00157__.RAST.CDS.220, Paeniclostridium_sordellii_MGYG_HGUT_00157__.RAST.CDS.3208, Paeniclostridium_sordellii_MGYG_HGUT_00157__.RAST.CDS.2780, Paeniclostridium_sordellii_MGYG_HGUT_00157__.RAST.CDS.1827, Paeniclostridium_sordellii_MGYG_HGUT_00157__.RAST.CDS.510